Glutathione metabolism - Phnomibacter ginsenosidimutans
KEGG pathway fls00480
Organism: Phnomibacter ginsenosidimutans (Prokaryotes > Bacteria > Bacteroidota > Phnomibacter)
Projected from a reference pathway through KEGG orthologs, so not all of it need apply to this organism.
Only part of this genome's gene assignments is listed here.
Class: Metabolism > Metabolism of other amino acids

Reactions
- L-Glutamate => gamma-L-Glutamyl-L-cysteine. ATP + L-Glutamate + L-Cysteine <=> ADP + Orthophosphate + gamma-L-Glutamyl-L-cysteine (R00894, EC 6.3.2.2). Catalysed by glutamate---cysteine ligase / carboxylate-amine ligase: GLV81_11175.
- 5-Oxoproline => L-Glutamate. ATP + 5-Oxoproline + 2 H2O <=> ADP + Orthophosphate + L-Glutamate (R00251, EC 3.5.2.9). Catalysed by 5-oxoprolinase (ATP-hydrolysing) subunit A: pxpA (GLV81_07890); 5-oxoprolinase (ATP-hydrolysing) subunit C: GLV81_07885.
- Glutathione => Glutathione disulfide. Hydrogen peroxide + 2 Glutathione <=> Glutathione disulfide + 2 H2O (R00274, EC 1.11.1.9). Catalysed by glutathione peroxidase: GLV81_00255, GLV81_01355.
- Glutathione => Cys-Gly + L-Glutamate. Glutathione + H2O <=> Cys-Gly + L-Glutamate (R00494, EC 3.4.19.13). Catalysed by gamma-glutamyltranspeptidase / glutathione hydrolase: GLV81_05995, ggt (GLV81_09765).
- Cys-Gly => Glycine + L-Cysteine. Cys-Gly + H2O <=> L-Cysteine + Glycine (R00899, EC 3.4.11.2). Catalysed by aminopeptidase N: GLV81_12555.
- Glutathione + L-Amino acid => (5-L-Glutamyl)-L-amino acid + Cys-Gly. Glutathione + L-Amino acid <=> Cys-Gly + (5-L-Glutamyl)-L-amino acid (R01262, EC 2.3.2.2). Catalysed by gamma-glutamyltranspeptidase / glutathione hydrolase: GLV81_05995, ggt.
- R-S-Glutathione => R-S-Cysteinylglycine + L-Glutamate. R-S-Glutathione + H2O <=> R-S-Cysteinylglycine + L-Glutamate (R03916, EC 2.3.2.2). Catalysed by gamma-glutamyltranspeptidase / glutathione hydrolase: GLV81_05995, ggt.
- R-S-Cysteinylglycine => S-Substituted L-cysteine + Glycine. R-S-Cysteinylglycine + H2O <=> S-Substituted L-cysteine + Glycine (R04951, EC 3.4.11.2). Catalysed by aminopeptidase N: GLV81_12555.
- NADP+ => NADPH. Isocitrate + NADP+ <=> 2-Oxoglutarate + CO2 + NADPH + H+ (R00267, EC 1.1.1.42). Catalysed by isocitrate dehydrogenase: GLV81_05735, GLV81_15290.
